CYP2E1 reactions

Organism: Bos taurus
Source: Reactome R-BTA-211999; GO: xenobiotic metabolic process (GO:0006805)

Inferred computationally, by protein orthology, from the curated human pathway; names of forms and residue numbers follow that pathway's proteins.

Parent pathway: Xenobiotics

PMID: 14744237, 15603755, 10397283

Steps (the source gives no order):

Step 1. Dehalogenation of the poly-halogenated hydrocarbon Halothane to form the acylhalide Trifluoroacetlychloride and hydrogen bromide
Inputs: HALO + H+ + O2 + NADPH
Outputs: NADP+ + HBr + TFAC + H2O
Location: endoplasmic reticulum lumen
Catalyst: Cytochrome P450 (CYP2E1 based) [endoplasmic reticulum membrane], monooxygenase activity
Where:
  HALO = halothane
  HBr = hydrogen bromide
  TFAC = trifluoroacetyl chloride
  Cytochrome P450 (CYP2E1 based) = any of G3X7D6, CYP2B6, Homologues of CYP2C19, CYP2C19 (CYP2C87), CYP2D6, CYP2S1, CYP2F1, CYP2A6 (CYP2A13)
  Homologues of CYP2C19 = any of CYP2C19 (CYP2C87), CYP2C19 (CYP2C85), CYP2C19 (CYP2C88)
PMID: 9103523, 8637342

Step 2. MEOS oxidizes ethanol to acetaldehyde
Inputs: H+ + O2 + NADPH + EtOH
Outputs: NADP+ + CH3CHO + 2 H2O
Location: endoplasmic reticulum lumen
Catalyst: Cytochrome P450 (CYP2E1 based) [endoplasmic reticulum membrane], monooxygenase activity
Where:
  EtOH = ethanol
  CH3CHO = acetaldehyde
PMID: 3675576, 8627510, 409715, 9028626, 9884161

Step 3. Benzene is hydroxylated to phenol
Inputs: O2 + H+ + C6H6 + NADPH
Outputs: NADP+ + PhOH + H2O
Location: endoplasmic reticulum lumen
Catalyst: Cytochrome P450 (CYP2E1 based) [endoplasmic reticulum membrane], monooxygenase activity
Where:
  C6H6 = benzene
  PhOH = phenol
PMID: 11701230

Step 4. Vinyl chloride is oxidized to 2-Chloroethylene oxide
Inputs: VC + H+ + O2 + NADPH
Outputs: NADP+ + 2CEO + H2O
Location: endoplasmic reticulum lumen
Catalyst: Cytochrome P450 (CYP2E1 based) [endoplasmic reticulum membrane], monooxygenase activity
Where:
  VC = chloroethene
  2CEO = 2-chlorooxirane
PMID: 497175, 1664256

Step 5. Acetaminophen oxidised to N-acetylbenzoquinoneimine (NAPQI)
Inputs: NADP+ + O2 + H2 + paracetamol
Outputs: NABQI + NADPH + H2O
Location: endoplasmic reticulum lumen
Catalyst: Cytochrome P450 (CYP2E1 based) [endoplasmic reticulum membrane], monooxygenase activity
Where:
  H2 = dihydrogen
  NABQI = N-acetyl-1,4-benzoquinone imine
PMID: 10741631
Leads on, in another pathway, to: MGST trimers conjugate GSH with luminal substrates (in Glutathione conjugation)

Step 6. Dehalogenation of carbon tetrachloride to form a free radical
Inputs: CCl4
Outputs: Trichloromethyl radical + Cl-
Location: endoplasmic reticulum lumen
Catalyst: Cytochrome P450 (CYP2E1 based) [endoplasmic reticulum membrane], monooxygenase activity
Where:
  CCl4 = tetrachloromethane
PMID: 10731522

Members (9): CYP2A13, CYP2B6, CYP2C85, CYP2C87, CYP2C88, CYP2D6, CYP2F1, CYP2S1, G3X7D6